Ascorbate and aldarate metabolism - Strigops habroptila (Kakapo)
KEGG pathway shab00053
Organism: Strigops habroptila (Kakapo) (Eukaryotes > Animals > Birds > Psittaciformes)
The steps and any description are KEGG's general ones. This genome's genes are matched to them by orthology.
Class: Metabolism > Carbohydrate metabolism

[Ascorbate biosynthesis, animals, glucose-1P => ascorbate (module M00129, complete in this genome)]
1. D-Glucose 1-phosphate => UDP-glucose. UTP + D-Glucose 1-phosphate <=> Diphosphate + UDP-glucose (R00289, EC 2.7.7.9). Catalysed by UTP--glucose-1-phosphate uridylyltransferase: UGP2 (115609218).
2. UDP-glucose => UDP-glucuronate. UDP-glucose + H2O + 2 NAD+ <=> UDP-glucuronate + 2 NADH + 2 H+ (R00286, EC 1.1.1.22). Catalysed by UDPglucose 6-dehydrogenase: UGDH (115611059).
3. UDP-glucuronate <=> beta-D-Glucuronoside. UDP-glucuronate + ROH <=> UDP + beta-D-Glucuronoside (R01383, EC 2.4.1.17). Catalysed by glucuronosyltransferase: 115608460, 115608461, 115608795, 115609025, 115610881, 115610882, 115610887, 115610888.
4. beta-D-Glucuronoside => D-Glucuronate. H2O + beta-D-Glucuronoside <=> D-Glucuronate + Alcohol (R01478, EC 3.2.1.31). Catalysed by beta-glucuronidase: GUSB (115602108); klotho: KL (115603604).
5. D-Glucuronate <=> L-Gulonate. L-Gulonate + NADP+ <=> D-Glucuronate + NADPH + H+ (R01481, EC 1.1.1.2). Catalysed by alcohol dehydrogenase (NADP+): AKR1A1 (115612341).
6. L-Gulonate <=> L-Gulono-1,4-lactone. L-Gulono-1,4-lactone + H2O <=> L-Gulonate (R02933, EC 3.1.1.17). Catalysed by gluconolactonase: 115603818, 115603820.
7. L-Gulono-1,4-lactone => Ascorbate. L-Gulono-1,4-lactone + Oxygen <=> L-xylo-Hexulonolactone + Hydrogen peroxide (R03184, EC 1.1.3.8). Catalysed by L-gulonolactone oxidase: 115609906. Then: Ascorbate <=> L-xylo-Hexulonolactone (R00647). Non-enzymatic. Alternatively: L-Gulono-1,4-lactone + Oxygen <=> Ascorbate + Hydrogen peroxide (R10053, EC 1.1.3.8). Catalysed by L-gulonolactone oxidase: 115609906.

[Further reactions]
- myo-Inositol => D-Glucuronate. myo-Inositol + Oxygen <=> D-Glucuronate + H2O (R01184, EC 1.13.99.1). Catalysed by inositol oxygenase: MIOX (115601747).
- UDP-glucuronate => D-Glucuronate. UDP-glucuronate + H2O <=> UDP + D-Glucuronate (R08615, EC 2.4.1.17). Catalysed by glucuronosyltransferase: 115608460, 115608461, 115608795, 115609025, 115610881, 115610882, 115610887, 115610888.
- D-Glucuronolactone <=> D-Glucarate. D-Glucuronolactone + NAD+ + 2 H2O <=> D-Glucarate + NADH + H+ (R02957, EC 1.2.1.3). Catalysed by aldehyde dehydrogenase (NAD+): ALDH3A2 (115602004), ALDH2 (115614760); aldehyde dehydrogenase family 9 member A1: ALDH9A1 (115611874); aldehyde dehydrogenase family 7 member A1: ALDH7A1 (115619661).
- 2,5-Dioxopentanoate <=> 2-Oxoglutarate. 2,5-Dioxopentanoate + NADP+ + H2O <=> 2-Oxoglutarate + NADPH + H+ (R00264, EC 1.2.1.3). Catalysed by aldehyde dehydrogenase (NAD+): ALDH3A2, ALDH2.

[Modules complete in this genome]
- Ascorbate biosynthesis, animals, glucose-1P => ascorbate (M00129)
